Organism: Flavobacterium hydrophilum. Proteins placed by automatic annotation (unreviewed entries).

Sub-pathway: L-cysteine from L-serine
Step 2 of 2: cysteine synthase (EC 2.5.1.47). Genes: cysM (DMB68_19205, A0A2V4C0T8)
  O-acetyl-L-serine + hydrogen sulfide = L-cysteine + acetate [RHEA:14829]

Pathway: L-cysteine biosynthesis (amino-acid biosynthesis) in Flavobacterium hydrophilum.
